# Glycine, serine and threonine metabolism - Usitatibacter rugosus
KEGG pathway uru00260
Organism: Usitatibacter rugosus (Prokaryotes > Bacteria > Betaproteobacteria > Usitatibacter)
Derived from the reference map by orthology, which does not show that the pathway is active here.
Class: Metabolism > Amino acid metabolism

Serine is derived from 3-phospho-D-glycerate, an intermediate of glycolysis, and glycine is derived from serine. Threonine is an essential amino acid, which animals cannot synthesize. In bacteria and plants, threonine is derived from aspartate.

Threonine biosynthesis, aspartate => homoserine => threonine (module M00018, complete in this genome)
Step 1: L-Aspartate => 4-Phospho-L-aspartate. ATP + L-Aspartate <=> ADP + 4-Phospho-L-aspartate (R00480, EC 2.7.2.4). Catalysed by aspartate kinase: DSM104443_01152.
Step 2: 4-Phospho-L-aspartate => L-Aspartate 4-semialdehyde. L-Aspartate 4-semialdehyde + Orthophosphate + NADP+ <=> 4-Phospho-L-aspartate + NADPH + H+ (R02291, EC 1.2.1.11). Catalysed by aspartate-semialdehyde dehydrogenase: asd (DSM104443_01578).
Step 3: L-Aspartate 4-semialdehyde <=> L-Homoserine. L-Homoserine + NAD+ <=> L-Aspartate 4-semialdehyde + NADH + H+ (R01773, EC 1.1.1.3). Catalysed by homoserine dehydrogenase: hom (DSM104443_02456). Alternatively: L-Homoserine + NADP+ <=> L-Aspartate 4-semialdehyde + NADPH + H+ (R01775, EC 1.1.1.3). Catalysed by homoserine dehydrogenase: hom.
Step 4: L-Homoserine => O-Phospho-L-homoserine. ATP + L-Homoserine <=> ADP + O-Phospho-L-homoserine (R01771, EC 2.7.1.39). Catalysed by homoserine kinase type II: thrB (DSM104443_00153).
Step 5: O-Phospho-L-homoserine => L-Threonine. O-Phospho-L-homoserine + H2O <=> L-Threonine + Orthophosphate (R01466, EC 4.2.3.1). Catalysed by threonine synthase: thrC (DSM104443_02454).

Serine biosynthesis, glycerate-3P => serine (module M00020, complete in this genome)
Step 1: 3-Phospho-D-glycerate <=> 3-Phosphonooxypyruvate. 3-Phospho-D-glycerate + NAD+ <=> 3-Phosphonooxypyruvate + NADH + H+ (R01513, EC 1.1.1.95). Catalysed by D-3-phosphoglycerate dehydrogenase / 2-oxoglutarate reductase: serA (DSM104443_02641).
Step 2: 3-Phosphonooxypyruvate <=> O-Phospho-L-serine. O-Phospho-L-serine + 2-Oxoglutarate <=> 3-Phosphonooxypyruvate + L-Glutamate (R04173, EC 2.6.1.52). Catalysed by phosphoserine aminotransferase: serC (DSM104443_02642).
Step 3: O-Phospho-L-serine => L-Serine. O-Phospho-L-serine + H2O <=> L-Serine + Orthophosphate (R00582, EC 3.1.3.3). Catalysed by phosphoserine phosphatase: DSM104443_01302.

Glycine cleavage system (module M00621, complete in this genome)
Step 1: Glycine + Lipoylprotein <=> [Protein]-S8-aminomethyldihydrolipoyllysine + CO2 (R03425, EC 1.4.4.2). Catalysed by glycine cleavage system P protein (glycine dehydrogenase): gcvP (DSM104443_02482).
Step 2: [Protein]-S8-aminomethyldihydrolipoyllysine + Tetrahydrofolate <=> Dihydrolipoylprotein + 5,10-Methylenetetrahydrofolate + Ammonia (R04125, EC 2.1.2.10). Catalysed by glycine cleavage system T protein (aminomethyltransferase): gcvT (DSM104443_02484).
Step 3: Dihydrolipoylprotein => Lipoylprotein. Dihydrolipoylprotein + NAD+ <=> Lipoylprotein + NADH + H+ (R03815, EC 1.8.1.4). Catalysed by dihydrolipoyl dehydrogenase: sthA_1 (DSM104443_01456), pdhD (DSM104443_01634), lpd (DSM104443_01851).
Step 4: From the substrate of step 2: Glycine + Tetrahydrofolate => Ammonia + 5,10-Methylenetetrahydrofolate. Glycine + Tetrahydrofolate + NAD+ <=> 5,10-Methylenetetrahydrofolate + Ammonia + CO2 + NADH + H+ (R01221, EC 1.4.1.27). Catalysed by glycine cleavage system P protein (glycine dehydrogenase): gcvP; dihydrolipoyl dehydrogenase: sthA_1, pdhD, lpd; glycine cleavage system T protein (aminomethyltransferase): gcvT; glycine cleavage system H protein: gcvH_1 (DSM104443_00321), gcvH_2 (DSM104443_02483).

Further reactions
  Glycine <=> L-Serine. 5,10-Methylenetetrahydrofolate + Glycine + H2O <=> Tetrahydrofolate + L-Serine (R00945, EC 2.1.2.1). Catalysed by glycine hydroxymethyltransferase: glyA_1 (DSM104443_01620), glyA_2 (DSM104443_02600).
  L-Serine => Pyruvate. L-Serine <=> Pyruvate + Ammonia (R00220, EC 4.3.1.19). Catalysed by threonine dehydratase: tdcB (DSM104443_03381), ilvA (DSM104443_03734).
  L-Threonine <=> Glycine. L-Threonine <=> Glycine + Acetaldehyde (R00751, EC 4.1.2.48). Catalysed by threonine aldolase: ltaE (DSM104443_02015).
  Glycine <=> L-2-Amino-3-oxobutanoic acid. Acetyl-CoA + Glycine <=> CoA + L-2-Amino-3-oxobutanoic acid (R00371, EC 2.3.1.29). Catalysed by glycine C-acetyltransferase: kbl (DSM104443_02486).
  Glycine <=> Glyoxylate. Glycine + 2-Oxoglutarate <=> Glyoxylate + L-Glutamate (R00372, EC 2.6.1.44). Catalysed by alanine-glyoxylate transaminase / serine-glyoxylate transaminase / serine-pyruvate transaminase: sgaA_1 (DSM104443_02159), sgaA_2 (DSM104443_02601), sgaA_3 (DSM104443_03149), pucG (DSM104443_03568).
  Glycine <=> L-Allothreonine. L-Allothreonine <=> Glycine + Acetaldehyde (R06171, EC 4.1.2.48). Catalysed by threonine aldolase: ltaE.
  L-Threonine => 2-Oxobutanoate. L-Threonine <=> 2-Oxobutanoate + Ammonia (R00996, EC 4.3.1.19). Catalysed by threonine dehydratase: tdcB, ilvA.
  L-Threonine => L-2-Amino-3-oxobutanoic acid. L-Threonine + NAD+ <=> L-2-Amino-3-oxobutanoic acid + NADH + H+ (R01465, EC 1.1.1.103). Catalysed by threonine 3-dehydrogenase: tdh (DSM104443_02487).
  L-Serine <=> Hydroxypyruvate. L-Serine + Pyruvate <=> Hydroxypyruvate + L-Alanine (R00585, EC 2.6.1.51). Catalysed by alanine-glyoxylate transaminase / serine-glyoxylate transaminase / serine-pyruvate transaminase: sgaA_1, sgaA_2, sgaA_3, pucG.
  L-Serine <=> Glycine. L-Serine + Glyoxylate <=> Hydroxypyruvate + Glycine (R00588, EC 2.6.1.45). Catalysed by alanine-glyoxylate transaminase / serine-glyoxylate transaminase / serine-pyruvate transaminase: sgaA_1, sgaA_2, sgaA_3, pucG.
  L-Serine => Phosphatidylserine. CDP-diacylglycerol + L-Serine <=> CMP + Phosphatidylserine (R01800, EC 2.7.8.8). Catalysed by CDP-diacylglycerol---serine O-phosphatidyltransferase: DSM104443_01329, DSM104443_02443.
  L-Serine => L-Tryptophan. L-Serine + Indoleglycerol phosphate <=> L-Tryptophan + D-Glyceraldehyde 3-phosphate + H2O (R02722, EC 4.2.1.20). Catalysed by tryptophan synthase alpha chain: trpA (DSM104443_01583); tryptophan synthase beta chain: trpB (DSM104443_01582).
  D-Glycerate <=> Hydroxypyruvate. D-Glycerate + NAD+ <=> Hydroxypyruvate + NADH + H+ (R01388, EC 1.1.1.81). Catalysed by glyoxylate/hydroxypyruvate/2-ketogluconate reductase: ghrB (DSM104443_03503).
  D-Glycerate <=> Hydroxypyruvate. D-Glycerate + NADP+ <=> Hydroxypyruvate + NADPH + H+ (R01392, EC 1.1.1.79, 1.1.1.81). Catalysed by glyoxylate/hydroxypyruvate/2-ketogluconate reductase: ghrB.
  D-Glycerate => 2-Phospho-D-glycerate. D-Glycerate + ATP <=> 2-Phospho-D-glycerate + ADP (R08572, EC 2.7.1.165). Catalysed by glycerate 2-kinase: ttuD (DSM104443_03618).
  2-Phospho-D-glycerate <=> 3-Phospho-D-glycerate (R01518, EC 5.4.2.11). Catalysed by 2,3-bisphosphoglycerate-dependent phosphoglycerate mutase: gpmA (DSM104443_00722); 2,3-bisphosphoglycerate-dependent phosphoglycerate mutase: pspB (DSM104443_02594).

Modules complete in this genome
  Serine biosynthesis, glycerate-3P => serine (M00020)
  Threonine biosynthesis, aspartate => homoserine => threonine (M00018)
  Glycine cleavage system (M00621)
